Siroheme biosynthesis in Aeromicrobium marinum DSM 15272

Class: Porphyrin-containing compound metabolism. Proteins placed by automatic annotation (unreviewed entries).

Sub-pathway: sirohydrochlorin from precorrin-2
Step 1 of 1: precorrin-2 dehydrogenase (EC 1.3.1.76). Genes: cobA (HMPREF0063_10715, E2S9S5)
  precorrin-2 + NAD(+) = sirohydrochlorin + NADH + 2 H(+) [RHEA:15613]
